EMBL GEMs Luteipulveratus mongoliensis MN07 A0370: Exchange and demand reactions
Organism: Luteipulveratus mongoliensis MN07 A0370
189 reactions.

Boundary reactions, extracellular space, both ways: (S)-Propane-1,2-diol; D-Glucose; H2O; 2',3'-Cyclic AMP; 2',3'-Cyclic CMP; 2',3'-Cyclic GMP; 2',3'-Cyclic UMP; H+; 2 Hydroxymethyl phenol; 2-Oxobutanoate; L-Leucine; 3'-AMP; 3'-cmp; 3'-GMP; 3'-UMP; 4-Hydroxybenzoate; L-Alanine; Chloride; Dextrin; Starch; L-Arabinose; L Arabinitol; 4-Aminobutanoate; Acetaldehyde; N-Acetyl-D-glucosamine; Acetate; Choline; Phosphate; O-Acetyl-L-serine; Acetyl-cystine-bimane; Adenosine; Inosine; Ammonium; Adenine; 2-Oxoglutarate; L-Malate; D-Alanyl-D-alanine; L-Asparagine; D-Alanine; L-Glutamine; L-Threonine; L-Arginine; Allantoin; AMP; Cys-Gly; Maltose; D Arabinose; Fe3+; Arbutin; L-Lysine; Ornithine; Arsenite; Arsenate; Potassium; L-Proline; Cellobiose; Methanol; Alpha Methyl D glucoside; Beta Methylglucoside; Bimane; Butanol; Butyrate (n-C4:0); Benzoate; Calcium; Cellulose (n=6 repeating units); Choline sulfate; Citrate; Magnesium; Mn2+; Co2+; Zinc; Succinate; Formate; Oxalate; CMP; CO2; L-Carnitine; Cytosine; Cu2+; Cu+; O2; L-Glutamate; Cytidine; Diacetyl; Deoxyadenosine; DAMP; Decanoate (n-C10:0); DCMP; Deoxycytidine; 2-Dehydro-3-deoxy-D-gluconate; DGMP; Deoxyguanosine; D-Lactate; Deoxyribose; DTMP; D-Galacturonate; Ethanolamine; Ethanesulfonate; Ethanol; H2; Fe2+; Enterochelin; Fumarate; Glycerophosphoglycerol; D-Galactose; Reduced glutathione; D-Glucuronate; Beta-1,3/1,4-glucan (Barley, n=6, Glc beta1->3,4 Glc); Beta-1,3/1,4-glucan (Barley, n=4, Glc beta1->3,4 Glc); Glycerol 3-phosphate; Glycine betaine; Glycerol; GMP; Guanosine; Oxidized glutathione; Hydrogen peroxide; Guanine; Hydrogen sulfide; 3-hydroxycinnamic acid; Protoheme; Hexanesulfonate; L-Histidine; 4-Hydroxyphenylacetate; 3-(3-hydroxy-phenyl)propionate; Hydroquinone; Hypoxanthine; Taurine; L-Isoleucine; IMP; Myo-Inositol; Isethionic acid; Lactose; Laminaribiose; Laminarin (n=30 repeat units, beta -1,3 glc); Maltoheptaose; Two linked disacharide pentapeptide murein units (uncrosslinked, middle of chain); Two disacharide linked murein units, pentapeptide crosslinked tetrapeptide (A2pm->D-ala) (middle of chain); Two disacharide linked murein units, pentapeptide corsslinked tripeptide (A2pm->A2pm) (middle of chain); Three linked disacharide pentapeptide murein units (uncrosslinked, middle of chain); Three disacharide linked murein units (pentapeptide crosslinked tetrapeptide (A2pm->D-ala) tetrapeptide corsslinked tetrapeptide (A2pm->D-ala)) (middle of chain); Melibiose; L-Methionine; Molybdate; Undecaprenyl-diphospho-N-acetylmuramoyl-(N-acetylglucosamine)-L-ala-D-glu-meso-2,6-diaminopimeloyl-D-ala-D-ala; Undecaprenyl diphosphate; Methanesulfonate; Nitrite; UMP; Nitrate; Uridine.

Boundary reactions, extracellular space, both ways: Undecaprenyl diphosphate galactose-rhamnose-mannose-abequose-acetyl; Octanoate (n-C8:0); Phenylacetic acid; Phthiocerol dimycocerosate A (Mtb); (R)-Pantothenate; Propionate (n-C3:0); Phosphonate; L-Prolinylglycine; Putrescine; Pyridoxine; Pyruvate; Sulfate; Urate; L-Valine; Raffinose; Spermidine; Urea; D-Ribose; L-Rhamnose; Salmochelin-S4; Salicin; D-Sorbitol; Sulfur; D-tartrate; Thiamin; Thymidine; Trimethylamine; Trimethylamine N-oxide; Toluene; Trehalose; Uracil; Xanthosine 5'-phosphate; Xanthosine; Xylotriose; D-Xylose; Xylobiose.

Boundary reactions, cytosol, leaves the system: 4-Hydroxy-benzyl alcohol; Bis-molybdopterin guanine dinucleotide; Siroheme.